Organism: Sediminicurvatus halobius. Proteins placed by automatic annotation (unreviewed entries).

Sub-pathway: sn-glycerol 3-phosphate from glycerol
Step 1 of 1: glycerol kinase (EC 2.7.1.30). Genes: glpK (DEM34_11585, A0A2U2N007)
  glycerol + ATP = sn-glycerol 3-phosphate + ADP + H(+) [RHEA:21644]

Pathway: glycerol degradation via glycerol kinase pathway (polyol metabolism) in Sediminicurvatus halobius.
